Malonyl-CoA biosynthesis in Sodalis praecaptivus

Class: Lipid metabolism. Proteins placed by automatic annotation (unreviewed entries).

Sub-pathway: malonyl-CoA from acetyl-CoA
Step 1 of 1: biotin carboxylase (EC 6.3.4.14). Genes: accC (Sant_0495, W0HSV6), Sant_1547 (W0HWM7)
  N(6)-biotinyl-L-lysyl-[protein] + hydrogencarbonate + ATP = N(6)-carboxybiotinyl-L-lysyl-[protein] + ADP + phosphate + H(+) [RHEA:13501]
Step 1 of 1: acetyl-CoA carboxytransferase (EC 2.1.3.15). Genes: accA (Sant_0912, W0HQ84), accD (Sant_1318, W0HV21)
  N(6)-carboxybiotinyl-L-lysyl-[protein] + acetyl-CoA = N(6)-biotinyl-L-lysyl-[protein] + malonyl-CoA [RHEA:54728]
